Arginine and proline metabolism - Limosilactobacillus gastricus
KEGG pathway lgas00330
Organism: Limosilactobacillus gastricus (Prokaryotes > Bacteria > Bacilli > Limosilactobacillus)
Projected from a reference pathway through KEGG orthologs, so not all of it need apply to this organism.
Class: Metabolism > Amino acid metabolism

Proline biosynthesis, glutamate => proline (module M00015, partly present):
Step 1: L-Glutamate => L-Glutamyl 5-phosphate. ATP + L-Glutamate <=> ADP + L-Glutamyl 5-phosphate (R00239, EC 2.7.2.11). Catalysed by glutamate 5-kinase: proB (LG045_02560).
Step 2: L-Glutamyl 5-phosphate => L-Glutamate 5-semialdehyde. L-Glutamate 5-semialdehyde + Orthophosphate + NADP+ <=> L-Glutamyl 5-phosphate + NADPH + H+ (R03313, EC 1.2.1.41). Catalysed by glutamate-5-semialdehyde dehydrogenase: LG045_02565.
Step 3: L-Glutamate 5-semialdehyde <=> (S)-1-Pyrroline-5-carboxylate. L-Glutamate 5-semialdehyde <=> (S)-1-Pyrroline-5-carboxylate + H2O (R03314). Non-enzymatic.
Step 4: (S)-1-Pyrroline-5-carboxylate <=> L-Proline. Reaction R01251. No gene is listed for this step.

Further reactions:
  4-Guanidinobutanamide => 4-Guanidinobutanoate. 4-Guanidinobutanamide + H2O <=> 4-Guanidinobutanoate + Ammonia (R03180, EC 3.5.1.4). Catalysed by amidase: LG045_08355.
  Peptide => L-Proline. Peptide + H2O <=> L-Proline + Peptide (R00135, EC 3.4.11.5). Catalysed by proline iminopeptidase: LG045_08705.
